# Vesicle trafficking > multi-pathway trafficking regulation > clathrin coated vesicle (CCV) machinery > AP-3 cargo adaptor complex > medium subunit mu (AP3M)

Organism: Physcomitrium patens
Source: MapMan bin assignment (MapMan store resource 542)

Genes assigned to this bin (1):
- pp3c7_1420v3.1

Identifier: 22.5.1.4.3
Parent bin: Vesicle trafficking > multi-pathway trafficking regulation > clathrin coated vesicle (CCV) machinery > AP-3 cargo adaptor complex
